Organism: Acinetobacter calcoaceticus. Proteins placed by automatic annotation (unreviewed entries).

Sub-pathway: protein N(6)-(lipoyl)lysine from octanoyl-[acyl-carrier-protein]
Step 1 of 2: lipoyl(octanoyl) transferase (EC 2.3.1.181). Genes: lipB (EC844_10257, A0A4V2R1S9)
  octanoyl-[ACP] + L-lysyl-[protein] = N(6)-octanoyl-L-lysyl-[protein] + holo-[ACP] + H(+) [RHEA:17665]
Step 2 of 2: lipoyl synthase (EC 2.8.1.8). Genes: lipA (EC844_11569, A0A4R1XQB6)
  [[Fe-S] cluster scaffold protein carrying a second [4Fe-4S](2+) cluster] + N(6)-octanoyl-L-lysyl-[protein] + 2 oxidized [2Fe-2S]-[ferredoxin] + 2 S-adenosyl-L-methionine + 4 H(+) = [[Fe-S] cluster scaffold protein] + N(6)-[(R)-dihydrolipoyl]-L-lysyl-[protein] + 4 Fe(3+) + 2 hydrogen sulfide + 2 5'-deoxyadenosine + 2 L-methionine + 2 reduced [2Fe-2S]-[ferredoxin] [RHEA:16585]

Pathway: protein lipoylation via endogenous pathway (protein modification) in Acinetobacter calcoaceticus.
